Rhodobacteraceae bacterium nBUS_24
==================================

Carbohydrate-active enzymes of this genome, by CAZy family (locus or protein name [GenBank protein]).
Taxonomy ID: 3395327
Lineage: cellular organisms; Bacteria; Pseudomonadati; Pseudomonadota; Alphaproteobacteria; Rhodobacterales; Paracoccaceae; unclassified Paracoccaceae
Glycoside Hydrolases (GH) in 20 proteins; GlycosylTransferases (GT) in 15 proteins; Carbohydrate Esterases (CE) in 3 proteins; Carbohydrate-Binding Modules (CBM) in 3 proteins

GH1 (1): ACMAY7_08655 [XXK32826.1]
GH2 (1): ACMAY7_01050 [XXK31419.1]
GH4 (2): ACMAY7_01080 [XXK31424.1]; ACMAY7_08525 [XXK32802.1]
GH8 (1): ACMAY7_13510 [XXK30481.1]
GH13 (3): ACMAY7_03005 (fragment) [XXK31780.1]; ACMAY7_01170 [XXK31440.1]; ACMAY7_01155 [XXK31437.1]
GH20 (1): ACMAY7_15510 [XXK30856.1]
GH23 (1): ACMAY7_01760 [XXK31548.1]
GH31 (1): ACMAY7_08035 [XXK32710.1]
GH42 (1): ACMAY7_08550 [XXK32806.1]
GH43+CBM91 (1): ACMAY7_01070 [XXK31422.1]
GH103 (1): ACMAY7_03315 [XXK31837.1]
GH108 (2): ACMAY7_05885 [XXK32313.1]; ACMAY7_00305 [XXK31276.1]
GH188 (1): ACMAY7_08095 [XXK32722.1]
GHnc (3): ACMAY7_15400 [XXK30834.1]; ACMAY7_08385 (MltG) [XXK32890.1]; ACMAY7_16255 [XXK30990.1]
GT2 (3): ACMAY7_13515 (BcsA) [XXK30482.1]; ACMAY7_13310 [XXK30442.1]; ACMAY7_08165 [XXK32736.1]
GT4 (2): ACMAY7_16335 (fragment) [XXK32940.1]; ACMAY7_10680 [XXK29959.1]
GT19 (1): ACMAY7_09050 (LpxB) [XXK29649.1]
GT28 (1): ACMAY7_05975 [XXK32330.1]
GT30 (2): ACMAY7_03865 [XXK31943.1]; ACMAY7_06120 [XXK32356.1]
GT51 (2): ACMAY7_08340 [XXK32766.1]; ACMAY7_03630 [XXK31898.1]
GT107+GT107 (1): ACMAY7_12195 [XXK30229.1]
GT119 (2): ACMAY7_02090 (RodA) [XXK31609.1]; ACMAY7_05970 [XXK32329.1]
GTnc (1): ACMAY7_10650 [XXK29953.1]
CE4 (1): ACMAY7_01735 (PuuE) [XXK31543.1]
CE9 (1): ACMAY7_15565 (NagA) [XXK30867.1]
CE11 (1): ACMAY7_06010 (LpxC) [XXK32337.1]
CBM50 (2): ACMAY7_06390 [XXK32406.1]; ACMAY7_09355 [XXK29708.1]